A KEGG organism pathway
Organism: Mesotoga infera (Prokaryotes > Bacteria > Thermotogota > Mesotoga)
Derived from the reference map by orthology, which does not show that the pathway is active here.

Reactions:
- Acetoacetyl-CoA => Acetyl-CoA. 2 Acetyl-CoA <=> CoA + Acetoacetyl-CoA (R00238, EC 2.3.1.9). Catalysed by acetyl-CoA C-acetyltransferase: atoB (MESINF_2507).
- Enzyme N6-(dihydrolipoyl)lysine => Enzyme N6-(lipoyl)lysine. Enzyme N6-(dihydrolipoyl)lysine + NAD+ <=> Enzyme N6-(lipoyl)lysine + NADH + H+ (R07618, EC 1.8.1.4). Catalysed by dihydrolipoyl dehydrogenase: MESINF_2674.
- L-Lysine <=> (3S)-3,6-Diaminohexanoate (R00461, EC 5.4.3.2). Catalysed by lysine 2,3-aminomutase: kamA (MESINF_1636).
- (3S)-3,6-Diaminohexanoate <=> (3S,5S)-3,5-Diaminohexanoate (R03275, EC 5.4.3.3). Catalysed by beta-lysine 5,6-aminomutase alpha subunit: kamD (MESINF_1640); beta-lysine 5,6-aminomutase beta subunit: MESINF_1641.
- (3S,5S)-3,5-Diaminohexanoate <=> (S)-5-Amino-3-oxohexanoic acid. (3S,5S)-3,5-Diaminohexanoate + H2O + NAD+ <=> (S)-5-Amino-3-oxohexanoic acid + Ammonia + NADH + H+ (R03349, EC 1.4.1.11). Catalysed by L-erythro-3,5-diaminohexanoate dehydrogenase: kdd (MESINF_1635).
- (S)-5-Amino-3-oxohexanoic acid => Acetoacetate + L-3-Aminobutyryl-CoA. (S)-5-Amino-3-oxohexanoic acid + Acetyl-CoA <=> L-3-Aminobutyryl-CoA + Acetoacetate (R10564, EC 2.3.1.247). Catalysed by 3-keto-5-aminohexanoate cleavage enzyme: kce (MESINF_1634).
- L-3-Aminobutyryl-CoA => Crotonoyl-CoA. L-3-Aminobutyryl-CoA <=> Crotonoyl-CoA + Ammonia (R03030, EC 4.3.1.14). Catalysed by 3-aminobutyryl-CoA ammonia-lyase: kal (MESINF_1633).
- Acetoacetate + Butanoyl-CoA => Acetoacetyl-CoA. Butanoyl-CoA + Acetoacetate <=> Butanoic acid + Acetoacetyl-CoA (R01365, EC 2.8.3.9). Catalysed by acetate CoA/acetoacetate CoA-transferase alpha subunit: atoD (MESINF_1592); acetate CoA/acetoacetate CoA-transferase beta subunit: atoA (MESINF_1593).
- D-Lysine <=> 6-Amino-2-oxohexanoate. D-Lysine + 2-Oxo acid <=> 6-Amino-2-oxohexanoate + D-Amino acid (R02851, EC 2.6.1.21). Catalysed by D-alanine transaminase: MESINF_0551.
- D-Lysine <=> (2R,5S)-2,5-Diaminohexanoate (R02852, EC 5.4.3.3). Catalysed by beta-lysine 5,6-aminomutase alpha subunit: kamD; beta-lysine 5,6-aminomutase beta subunit: MESINF_1641.
- (2R,5S)-2,5-Diaminohexanoate <=> 2-Amino-5-oxohexanoate. (2R,5S)-2,5-Diaminohexanoate + H2O + NAD+ <=> 2-Amino-5-oxohexanoate + Ammonia + NADH + H+ (R04687, EC 1.4.1.12). Catalysed by 2,4-diaminopentanoate dehydrogenase: MESINF_2284.
- (2R,5S)-2,5-Diaminohexanoate <=> 2-Amino-5-oxohexanoate. (2R,5S)-2,5-Diaminohexanoate + H2O + NADP+ <=> 2-Amino-5-oxohexanoate + Ammonia + NADPH + H+ (R04688, EC 1.4.1.12). Catalysed by 2,4-diaminopentanoate dehydrogenase: MESINF_2284.

Name of this pathway: Lysine degradation - Mesotoga infera
KEGG pathway minf00310
Class: Metabolism > Amino acid metabolism
